A KEGG organism pathway
Organism: Corynebacterium canis (Prokaryotes > Bacteria > Actinomycetota > Corynebacterium)
Genes are placed on KEGG's reference pathway by orthology. The organism may not use every step.

Genes:
* ssb1 (CCANI_11060): Single-stranded DNA-binding protein [K03111]
* ssb2 (CCANI_13500): Single-stranded DNA-binding protein [K03111]
* recF (CCANI_00015): DNA replication and repair protein RecF [K03629]
* recO (CCANI_10260): DNA repair protein RecO [K03584]
* recR (CCANI_00545): Recombination protein RecR [K06187]
* CCANI_08530: recombinase A [K03553]
* polA (CCANI_06400): DNA polymerase I [K02335; EC 2.7.7.7]
* ruvA (CCANI_08010): Holliday junction ATP-dependent DNA helicase RuvA [K03550]
* ruvB (CCANI_08005): Holliday junction ATP-dependent DNA helicase RuvB [K03551; EC 5.6.2.4]
* ruvC (CCANI_08015): Crossover junction endodeoxyribonuclease RuvC [K01159; EC 3.1.21.10]
* recG (CCANI_06265): ATP-dependent DNA helicase RecG [K03655; EC 5.6.2.4]
* dnaE2 (CCANI_09470): DNA polymerase III subunit alpha [K02337; EC 2.7.7.7]
* polC1 (CCANI_05830): DNA polymerase III PolC-type [K02337, K02342; EC 2.7.7.7, 2.7.7.7]
* dnaN (CCANI_00010): DNA polymerase III subunit beta [K02338; EC 2.7.7.7]
* dnaX1 (CCANI_00535): DNA polymerase III subunit tau [K02343; EC 2.7.7.7]
* CCANI_10640: hypothetical protein [K02340; EC 2.7.7.7]
* dnaX2 (CCANI_00910): DNA polymerase III subunit tau [K02341; EC 2.7.7.7]
* polC3 (CCANI_09400): DNA polymerase III PolC-type [K02342; EC 2.7.7.7]
* polC2 (CCANI_06135): DNA polymerase III PolC-type [K02342; EC 2.7.7.7]
* CCANI_00565: DNA polymerase III subunit epsilon [K02342; EC 2.7.7.7]
* priA (CCANI_07685): Primosomal protein N' [K04066; EC 5.6.2.4]

Name of this pathway: Homologous recombination - Corynebacterium canis
KEGG pathway ccaw03440
Class: Genetic Information Processing > Replication and repair

Homologous recombination (HR) is essential for the accurate repair of DNA double-strand breaks (DSBs), potentially lethal lesions. HR takes place in the late S-G2 phase of the cell cycle and involves the generation of a single-stranded region of DNA, followed by strand invasion, formation of a Holliday junction, DNA synthesis using the intact strand as a template, branch migration and resolution. It is investigated that RecA/Rad51 family proteins play a central role. The breast cancer susceptibility protein Brca2 and the RecQ helicase BLM (Bloom syndrome mutated) are tumor suppressors that maintain genome integrity, at least in part, through HR.
